GPI
Organism: Pan troglodytes

Receptors in cell-cell communication lists:
AMFR: listed by ConnectomeDB2025; inferred from the human pair; PMID 12527360, 16563432